Kaposi sarcoma-associated herpesvirus infection - Rousettus aegyptiacus (Egyptian rousette)
KEGG pathway ray05167
Organism: Rousettus aegyptiacus (Egyptian rousette) (Eukaryotes > Animals > Mammals > Chiroptera)
The steps and any description are KEGG's general ones. This genome's genes are matched to them by orthology.
Class: Human Diseases > Infectious disease: viral

Kaposi sarcoma-associated herpesvirus (KSHV), also known as human herpesvirus 8 (HHV-8), is the most recently identified human tumor virus, and is associated with the pathogenesis of Kaposi's sarcoma (KS), primary effusion lymphoma (PEL), and Multicentric Castleman's disease (MCD). Like all other herpesviruses, KSHV displays two modes of life cycle, latency and lytic replication, which are characterized by the patterns of viral gene expression. Genes expressed in latency (LANA, v-cyclin, v-FLIP, Kaposins A, B and C and viral miRNAs) are mainly thought to facilitate the establishment of life long latency in its host and survival against the host innate, and adaptive immune surveillance mechanisms. Among the viral proteins shown to be expressed during lytic replication are potent signaling molecules such as vGPCR, vIL6, vIRFs, vCCLs, K1 and K15, which have been implicated experimentally in the angiogenic and inflammatory phenotype observed in KS lesions. Several of these latent viral and lytic proteins are known to transform host cells, linking KSHV with the development of severe human malignancies.

[Interactions and regulation (reference wiring, genes placed by orthology)]
- TLR3 activates TICAM1.
- TICAM1 activates TRAF3.
- TRAF3 activates the complex of TBK1 + IKBKE.
- The complex of TBK1 + IKBKE activates IRF7 and IRF3 by phosphorylation.
- IRF7 indirectly activates IRF7 and the complex of IRF7 + IRF3.
- IRF7 induces expression of 107508426 [IFNA]/107511568 [IFNA]/107518587 [IFNA].
- The complex of IRF7 + IRF3 activates EP300/CREBBP.
- EP300/CREBBP induces expression of IFNB1.
- IRF3 indirectly activates IRF3.
- IRF3 activates EP300/CREBBP.
- IFNB1 group (IFNB1, 107508426 [IFNA], 107511568 [IFNA], 107518587 [IFNA]) activates IFNAR1/IFNAR2.
- IFNAR1/IFNAR2 activates JAK1 and TYK2.
- JAK1 activates the complex of STAT2 + STAT1.
- The complex of STAT2 + STAT1 binds IRF9.
- IRF9 induces expression of IRF7 and EIF2AK2.
- TYK2 activates the complex of STAT2 + STAT1.
- FAS activates FADD.
- FADD activates CASP8.
- CASP8 activates BID.
- BID activates BAX and BAK1.
- BAK1 indirectly activates 107504184 [CYC]/107518128 [CYC].
- 107504184 [CYC]/107518128 [CYC] indirectly activates BAX.
- 107504184 [CYC]/107518128 [CYC] activates CASP9.
- CASP9 activates CASP3.
- MAPK14 group (MAPK14, MAPK13, MAPK12, MAPK11) binds MAP2K6 and MAPKAPK2.
- MAPKAPK2 inhibits ZFP36 by phosphorylation.
- ZFP36 indirectly activates IL6 and CSF2.
- MAP2K6 binds MAPKAPK2.
- MAPK14 group activates MAPKAPK2 by phosphorylation.
- TNFRSF1A activates TRADD.
- TRADD activates TRAF2.
- TRAF2 activates CHUK/IKBKB/IKBKG.
- CHUK/IKBKB/IKBKG phosphorylates NFKBIA.
- NFKB1/RELA dissociates from NFKBIA.
- The complex of ATG14 + PIK3C3 + BECN2/BECN1 activates MAP1LC3A/MAP1LC3B.
- ATG3 activates MAP1LC3A/MAP1LC3B.
- TP53 induces expression of CDKN1A.
- CDKN1A inhibits CDK4/CDK6.
- CDK4/CDK6 phosphorylates RB1.
- RB1 dissociates from E2F1/E2F2/E2F3.
- GNB1 group (GNB1, GNB2, GNB3, GNB4, GNB5, GNG2, GNG3, GNG4, GNG5, GNG7, GNG8, GNG10, GNG11, GNG14, GNG12, GNG13, GNGT1, GNGT2) activates PIK3CG/PIK3R5/PIK3R6 and HRAS/KRAS/NRAS.
- HRAS/KRAS/NRAS activates RAF1.
- RAF1 activates MAP2K1/MAP2K2 by phosphorylation.
- MAP2K1/MAP2K2 activates MAPK1/MAPK3 by phosphorylation.
- MAPK1/MAPK3 activates HIF1A and FOS/JUN by phosphorylation.
- HIF1A induces expression of VEGFA, 107515315 [CXCL1_2_3]/107515316 [CXCL1_2_3]/107515333 [CXCL1_2_3] and FGF2.
- FOS/JUN induces expression of PDGFB, VEGFA, ANGPT2, 107515315 [CXCL1_2_3]/107515316 [CXCL1_2_3]/107515333 [CXCL1_2_3] and FGF2.
- PIK3CG/PIK3R5/PIK3R6 indirectly activates PREX1.
- PREX1 activates RAC1.
- RAC1 indirectly activates MAPK8/MAPK9/MAPK10.
- MAPK8/MAPK9/MAPK10 activates NFKB1/RELA.
- NFKB1/RELA induces expression of IL6, CXCL8/107515317 [IL8], 107515315 [CXCL1_2_3]/107515316 [CXCL1_2_3]/107515333 [CXCL1_2_3] and FGF2.
- SYK activates HRAS/KRAS/NRAS, PIK3CB group (PIK3CB, PIK3CA, PIK3CD, PIK3R1, PIK3R2, 107517899 [PIK3R1_2_3]) and PLCG2.
- PIK3CB group activates Phosphatidylinositol-3,4,5-trisphosphate.
- Phosphatidylinositol-3,4,5-trisphosphate activates AKT1/AKT3/AKT2.
- AKT1/AKT3/AKT2 indirectly activates MTOR.
- AKT1/AKT3/AKT2 activates CHUK/IKBKB/IKBKG by phosphorylation.
- NFKBIA dissociates from NFKB1/RELA.
- PLCG2 activates D-myo-Inositol 1,4,5-trisphosphate and Diacylglycerol.
- D-myo-Inositol 1,4,5-trisphosphate activates ITPR1/ITPR2/ITPR3.
- ITPR1/ITPR2/ITPR3 activates Calcium cation.
- Calcium cation activates CALML4 group (CALML4, CALM2, CALM1, CALM3, CALML6, 107501627 [CALM]).
- CALML4 group binds PPP3CC group (PPP3CC, PPP3CB, PPP3CA, PPP3R2, PPP3R1).
- PPP3CC group activates NFATC1 group (NFATC1, NFATC2, NFATC3, NFATC4) by dephosphorylation.
- NFATC1 group induces expression of RCAN1, 107515315 [CXCL1_2_3]/107515316 [CXCL1_2_3]/107515333 [CXCL1_2_3] and FGF2.
- PLCG1 activates D-myo-Inositol 1,4,5-trisphosphate and Diacylglycerol.
- MAP2K4/MAP2K7 activates MAPK8/MAPK9/MAPK10.
- MAPK8/MAPK9/MAPK10 activates FOS/JUN by phosphorylation.
- IL6ST activates JAK2.
- JAK2 activates STAT3.
- GSK3B inhibits CTNNB1 by phosphorylation.
- CTNNB1 activates TCF7 group (TCF7, TCF7L1, TCF7L2, LEF1).
- TCF7 group induces expression of JUN, CREB1, CCND1 and MYC.

[Genes]
- CSF2 (107497048): granulocyte-macrophage colony-stimulating factor [K05427]
- 107497131: ubiquitin-60S ribosomal protein L40-like [K02977]
- BECN2 (107497279): beclin-2 [K08334]
- ITPR2 (107497427): inositol 1,4,5-trisphosphate receptor type 2 isoform X1 [K04959]
- KRAS (107497434): GTPase KRas isoform X1 [K07827]
- RELA (107497522): transcription factor p65 [K04735]
- CD86 (107497773): T-lymphocyte activation antigen CD86 isoform X1 [K05413]
- MAPK1 (107497830): mitogen-activated protein kinase 1 [K04371; EC 2.7.11.24]
- MAPK14 (107497883): mitogen-activated protein kinase 14 isoform X1 [K04441; EC 2.7.11.24]
- MAPK13 (107497895): mitogen-activated protein kinase 13 [K04441; EC 2.7.11.24]
- IRF9 (107498009): interferon regulatory factor 9 [K04693]
- NFATC4 (107498045): nuclear factor of activated T-cells, cytoplasmic 4 isoform X1 [K17334]
- GNG2 (107498117): guanine nucleotide-binding protein G(I)/G(S)/G(O) subunit gamma-2 [K07826]
- AKT1 (107498395): RAC-alpha serine/threonine-protein kinase [K04456; EC 2.7.11.1]
- 107498448: MHC class I antigen [K06751]
- PIK3R1 (107498704): phosphatidylinositol 3-kinase regulatory subunit alpha isoform X1 [K02649]
- IRF3 (107498821): interferon regulatory factor 3 isoform X1 [K05411]
- BAX (107498831): apoptosis regulator BAX isoform X1 [K02159]
- FOS (107498912): proto-oncogene c-Fos [K04379]
- IKBKG (107499585): NF-kappa-B essential modulator isoform X1 [K07210]
- PPP3R2 (107499586): calcineurin subunit B type 2 [K06268]
- CCR8 (107499588): C-C chemokine receptor type 8 [K04183]
- CHUK (107499756): inhibitor of nuclear factor kappa-B kinase subunit alpha isoform X1 [K04467; EC 2.7.11.10]
- NRAS (107499847): LOW QUALITY PROTEIN: GTPase NRas [K07828]
- GNB2 (107500009): guanine nucleotide-binding protein G(I)/G(S)/G(T) subunit beta-2 [K04537]
- PIK3C3 (107500133): phosphatidylinositol 3-kinase catalytic subunit type 3 isoform X1 [K00914; EC 2.7.1.137]
- MAPK12 (107500264): mitogen-activated protein kinase 12 isoform X1 [K04441; EC 2.7.11.24]
- MAPK11 (107500274): mitogen-activated protein kinase 11 isoform X4 [K04441; EC 2.7.11.24]
- BID (107500447): BH3-interacting domain death agonist isoform X1 [K04726]
- LYN (107500716): tyrosine-protein kinase Lyn isoform X1 [K05854; EC 2.7.10.2]
- MAP1LC3A (107500801): microtubule-associated proteins 1A/1B light chain 3A [K10435]
- NFATC1 (107500851): nuclear factor of activated T-cells, cytoplasmic 1 isoform X2 [K04446]
- E2F2 (107501037): transcription factor E2F2 isoform X1 [K09389]
- IKBKB (107501353): inhibitor of nuclear factor kappa-B kinase subunit beta isoform X1 [K07209; EC 2.7.11.10]
- CDK4 (107501504): cyclin-dependent kinase 4 isoform X1 [K02089; EC 2.7.11.22]
- GNG3 (107501581): guanine nucleotide-binding protein G(I)/G(S)/G(O) subunit gamma-3 [K04540]
- 107501627: calmodulin-like protein 5 [K02183]
- E2F3 (107501692): transcription factor E2F3 isoform X1 [K06620]
- CASP9 (107501830): caspase-9 [K04399; EC 3.4.22.62]
- VEGFA (107502007): vascular endothelial growth factor A isoform X2 [K05448]
- PDGFB (107502078): platelet-derived growth factor subunit B isoform X1 [K17386]
- FAS (107502212): tumor necrosis factor receptor superfamily member 6 isoform X1 [K04390]
- MAPKAPK2 (107502219): MAP kinase-activated protein kinase 2 [K04443; EC 2.7.11.1]
- IKBKE (107502229): inhibitor of nuclear factor kappa-B kinase subunit epsilon isoform X8 [K07211; EC 2.7.11.10]
- MAP1LC3B (107502341): microtubule-associated proteins 1A/1B light chain 3B [K10435]
- UBC (107502549): LOW QUALITY PROTEIN: polyubiquitin-C [K08770]
- GNG10 (107502631): guanine nucleotide-binding protein G(I)/G(S)/G(O) subunit gamma-10 [K04545]
- TRAF2 (107503081): TNF receptor-associated factor 2 isoform X3 [K03173; EC 2.3.2.27]
- CASP8 (107503155): caspase-8 isoform X1 [K04398; EC 3.4.22.61]
- 107503252: HLA class I histocompatibility antigen, B-48 alpha chain-like isoform X1 [K06751]
- FADD (107503382): FAS-associated death domain protein [K02373]
- CCND1 (107503391): G1/S-specific cyclin-D1 [K04503]
- UBA52 (107503736): ubiquitin-60S ribosomal protein L40 [K02927]
- ITPR1 (107504134): inositol 1,4,5-trisphosphate receptor type 1 isoform X1 [K04958]
- 107504184: cytochrome c [K08738]
- ANGPT2 (107504264): angiopoietin-2 isoform X1 [K05466]
- CREB1 (107505169): cyclic AMP-responsive element-binding protein 1 isoform X1 [K05870]
- GNG13 (107506102): guanine nucleotide-binding protein G(I)/G(S)/G(O) subunit gamma-13 isoform X1 [K04547]
- MYC (107506202): myc proto-oncogene protein [K04377]
- TCF7L1 (107506285): transcription factor 7-like 1 [K04490]
- PLCG1 (107506741): 1-phosphatidylinositol 4,5-bisphosphate phosphodiesterase gamma-1 isoform X1 [K01116; EC 3.1.4.11]
- TCF7 (107506797): transcription factor 7 isoform X1 [K02620]
- PPP3R1 (107506933): calcineurin subunit B type 1 [K06268]
- HRAS (107507127): GTPase HRas isoform X1 [K02833]
- IRF7 (107507145): interferon regulatory factor 7 [K09447]
- JAK2 (107507294): tyrosine-protein kinase JAK2 [K04447; EC 2.7.10.2]
- TBK1 (107508222): serine/threonine-protein kinase TBK1 isoform X1 [K05410; EC 2.7.11.10]
- 107508426: interferon alpha-1-like [K05414]
- CCR4 (107508778): C-C chemokine receptor type 4 [K04179]
- CALML4 (107508927): calmodulin-like protein 4 isoform X2 [K02183]
- MAP2K1 (107508942): dual specificity mitogen-activated protein kinase kinase 1 isoform X1 [K04368; EC 2.7.12.2]
- CCR3 (107509058): C-C chemokine receptor type 3 [K04178]
- CCR1 (107509096): C-C chemokine receptor type 1 [K04176]
- CCR5 (107509099): C-C chemokine receptor type 5 [K04180]
- PPP3CC (107509227): serine/threonine-protein phosphatase 2B catalytic subunit gamma isoform isoform X1 [K04348; EC 3.1.3.16]
- HIF1A (107509336): hypoxia-inducible factor 1-alpha [K08268]
- CALM2 (107509556): calmodulin-2 [K02183]
- 107509876: HLA class I histocompatibility antigen, B-48 alpha chain-like [K06751]
- MAPK8 (107509910): mitogen-activated protein kinase 8 isoform X1 [K04440; EC 2.7.11.24]
- MAP2K6 (107510279): dual specificity mitogen-activated protein kinase kinase 6 isoform X1 [K04433; EC 2.7.12.2]
- PREX1 (107510319): phosphatidylinositol 3,4,5-trisphosphate-dependent Rac exchanger 1 protein isoform X1 [K12365]
- NFATC2 (107510349): nuclear factor of activated T-cells, cytoplasmic 2 isoform X1 [K17332]
- TLR3 (107510436): toll-like receptor 3 [K05401]
- CASP3 (107510456): caspase-3 [K02187; EC 3.4.22.56]
- MAP2K2 (107510634): dual specificity mitogen-activated protein kinase kinase 2 isoform X1 [K04369; EC 2.7.12.2]
- GNB1 (107510694): guanine nucleotide-binding protein G(I)/G(S)/G(T) subunit beta-1 [K04536]
- TICAM1 (107510780): TIR domain-containing adapter molecule 1 [K05842]
- ATG14 (107510917): beclin 1-associated autophagy-related key regulator [K17889]
- UBB (107511054): polyubiquitin-B isoform X2 [K08770]
- C3 (107511212): complement C3 [K03990]
- PIK3CG (107511488): phosphatidylinositol 4,5-bisphosphate 3-kinase catalytic subunit gamma isoform isoform X1 [K21289; EC 2.7.1.153]
- LEF1 (107511497): lymphoid enhancer-binding factor 1 isoform X1 [K04492]
- 107511568: interferon alpha-1-like [K05414]
- GNG5 (107511584): guanine nucleotide-binding protein G(I)/G(S)/G(O) subunit gamma-5 [K04542]
- TCF7L2 (107511705): transcription factor 7-like 2 isoform X1 [K04491]
- 107511741: saoe class I histocompatibility antigen, A alpha chain-like [K06751]
- ITPR3 (107511965): inositol 1,4,5-trisphosphate receptor type 3 isoform X1 [K04960]
- BAK1 (107511968): bcl-2 homologous antagonist/killer [K14021]
- MAPK9 (107512328): mitogen-activated protein kinase 9 isoform X1 [K04440; EC 2.7.11.24]
- SRC (107512598): proto-oncogene tyrosine-protein kinase Src isoform X1 [K05704; EC 2.7.10.2]
- HCK (107512878): tyrosine-protein kinase HCK isoform X1 [K08893; EC 2.7.10.2]
- MTOR (107513109): serine/threonine-protein kinase mTOR isoform X2 [K07203; EC 2.7.11.1]
- CD200R1L (107513699): cell surface glycoprotein CD200 receptor 2 isoform X2 [K21668]
- CD200R1 (107513713): cell surface glycoprotein CD200 receptor 1 [K21668]
- ATG3 (107513717): ubiquitin-like-conjugating enzyme ATG3 [K08343]
- STAT3 (107513823): signal transducer and activator of transcription 3 isoform X1 [K04692]
- BECN1 (107513845): beclin-1 [K08334]
- PIK3CB (107513958): phosphatidylinositol 4,5-bisphosphate 3-kinase catalytic subunit beta isoform isoform X1 [K00922; EC 2.7.1.153]
- AKT3 (107513978): RAC-gamma serine/threonine-protein kinase isoform X1 [K04456; EC 2.7.11.1]
- NFKBIA (107514416): NF-kappa-B inhibitor alpha [K04734]
- CDKN1A (107514682): cyclin-dependent kinase inhibitor 1 [K06625]
- TYK2 (107515075): non-receptor tyrosine-protein kinase TYK2 isoform X1 [K11219; EC 2.7.10.2]
- ICAM1 (107515099): intercellular adhesion molecule 1 isoform X1 [K06490]
- 107515315: growth-regulated protein homolog gamma [K05505]
- 107515316: growth-regulated protein homolog gamma [K05505]
- 107515317: C-X-C motif chemokine 15-like [K10030]
- CXCL8 (107515319): interleukin-8 [K10030]
- 107515333: growth-regulated protein homolog gamma-like [K05505]
- MAPK10 (107515392): mitogen-activated protein kinase 10 isoform X1 [K04440; EC 2.7.11.24]
- CALM1 (107515457): calmodulin-1 [K02183]
- PIK3R5 (107515658): phosphoinositide 3-kinase regulatory subunit 5 isoform X1 [K21290]
- PIK3R6 (107515659): phosphoinositide 3-kinase regulatory subunit 6 isoform X1 [K21290]
- TP53 (107515689): cellular tumor antigen p53 isoform X1 [K04451]
- MAPK3 (107515836): mitogen-activated protein kinase 3 isoform X1 [K04371; EC 2.7.11.24]
- RAC1 (107515925): ras-related C3 botulinum toxin substrate 1 isoform X2 [K04392]
- CALM3 (107516034): calmodulin-3 [K02183]
- GNG8 (107516040): guanine nucleotide-binding protein G(I)/G(S)/G(O) subunit gamma-8 [K04544]
- 107516638: ubiquitin-large subunit ribosomal protein L40e [K02927]
- PPP3CB (107516843): serine/threonine-protein phosphatase 2B catalytic subunit beta isoform isoform X1 [K04348; EC 3.1.3.16]
- MAP2K4 (107517401): dual specificity mitogen-activated protein kinase kinase 4 isoform X1 [K04430; EC 2.7.12.2]
- 107517540: H-2 class I histocompatibility antigen, Q10 alpha chain-like isoform X1 [K06751]
- GNGT2 (107517574): guanine nucleotide-binding protein G(I)/G(S)/G(O) subunit gamma-T2 [K04549]
- GSK3B (107517741): glycogen synthase kinase-3 beta isoform X1 [K03083; EC 2.7.11.26]
- PIK3CA (107517828): phosphatidylinositol 4,5-bisphosphate 3-kinase catalytic subunit alpha isoform [K00922; EC 2.7.1.153]
- PPP3CA (107517885): serine/threonine-protein phosphatase 2B catalytic subunit alpha isoform isoform X3 [K04348; EC 3.1.3.16]
- 107517899: phosphoinositide-3-kinase regulatory subunit alpha/beta/delta [K02649]
- NFKB1 (107517900): nuclear factor NF-kappa-B p105 subunit isoform X1 [K02580]
- JAK1 (107517940): tyrosine-protein kinase JAK1 [K11217; EC 2.7.10.2]
- IL6 (107518120): interleukin-6 isoform X2 [K05405]
- 107518128: cytochrome c [K08738]
- JUN (107518352): transcription factor AP-1 [K04448]
- GNB4 (107518411): guanine nucleotide-binding protein subunit beta-4 [K04538]
- FGF2 (107518501): fibroblast growth factor 2 [K18497]
- 107518587: interferon alpha-4-like [K05414]
- IFNB1 (107518589): interferon beta [K05415]
- IL6ST (107518627): interleukin-6 receptor subunit beta isoform X1 [K05060]
- SYK (107518638): tyrosine-protein kinase SYK isoform X1 [K05855; EC 2.7.10.2]
- GNGT1 (107518812): guanine nucleotide-binding protein G(T) subunit gamma-T1 [K04548]
- GNG11 (107518824): guanine nucleotide-binding protein G(I)/G(S)/G(O) subunit gamma-11 [K04546]
- CDK6 (107519055): cyclin-dependent kinase 6 [K02091; EC 2.7.11.22]
- STAT1 (107519182): signal transducer and activator of transcription 1-alpha/beta [K11220]
- 107519335: LOW QUALITY PROTEIN: HLA class I histocompatibility antigen, B-46 alpha chain-like [K06751]
- GNG14 (107519408): putative guanine nucleotide-binding protein G(I)/G(S)/G(O) subunit gamma-14 [K04347]
- E2F1 (107519491): transcription factor E2F1 [K17454]
- IFNAR2 (107519578): interferon alpha/beta receptor 2 isoform X2 [K05131]
- IFNAR1 (107519592): interferon alpha/beta receptor 1 isoform X2 [K05130]
- EIF2AK2 (107519635): interferon-induced, double-stranded RNA-activated protein kinase [K16195; EC 2.7.11.1]
- RPS27A (107519689): ubiquitin-40S ribosomal protein S27a [K02977]
- EP300 (107519708): histone acetyltransferase p300 [K04498; EC 2.3.1.48]
- GNB5 (107519728): guanine nucleotide-binding protein subunit beta-5 isoform X1 [K04539]
- RAF1 (107519729): RAF proto-oncogene serine/threonine-protein kinase isoform X1 [K04366; EC 2.7.11.1]
- TNFRSF1A (107519788): tumor necrosis factor receptor superfamily member 1A isoform X1 [K03158]
- GNB3 (107519797): guanine nucleotide-binding protein G(I)/G(S)/G(T) subunit beta-3 [K07825]
- MAP2K7 (107519926): dual specificity mitogen-activated protein kinase kinase 7 isoform X1 [K04431; EC 2.7.12.2]
- CTNNB1 (107519993): catenin beta-1 [K02105]
- GNG4 (107520069): guanine nucleotide-binding protein G(I)/G(S)/G(O) subunit gamma-4 [K04541]
- TRADD (107520081): tumor necrosis factor receptor type 1-associated DEATH domain protein isoform X2 [K03171]
- GNG7 (107520101): guanine nucleotide-binding protein G(I)/G(S)/G(O) subunit gamma-7 [K04543]
- PIK3CD (107520152): phosphatidylinositol 4,5-bisphosphate 3-kinase catalytic subunit delta isoform isoform X1 [K00922; EC 2.7.1.153]
- RCAN1 (107520373): calcipressin-1 isoform X2 [K17901]
- NFATC3 (107520480): nuclear factor of activated T-cells, cytoplasmic 3 isoform X1 [K17333]
- GNG12 (107520565): guanine nucleotide-binding protein G(I)/G(S)/G(O) subunit gamma-12 [K04347]
- RB1 (107520925): retinoblastoma-associated protein isoform X1 [K06618]
- STAT2 (107521231): signal transducer and activator of transcription 2 [K11221]
- IFNGR1 (107521298): interferon gamma receptor 1 isoform X1 [K05132]
- PLCG2 (107521319): 1-phosphatidylinositol 4,5-bisphosphate phosphodiesterase gamma-2 isoform X2 [K05859; EC 3.1.4.11]
- TRAF3 (107521368): TNF receptor-associated factor 3 isoform X1 [K03174]
- PTGS2 (107521616): prostaglandin G/H synthase 2 [K11987; EC 1.14.99.1]
- PIK3R2 (107521668): phosphatidylinositol 3-kinase regulatory subunit beta isoform X1 [K02649]
- CREBBP (107521673): CREB-binding protein [K04498; EC 2.3.1.48]
- AKT2 (107521783): RAC-beta serine/threonine-protein kinase isoform X1 [K04456; EC 2.7.11.1]
- ZFP36 (107521829): mRNA decay activator protein ZFP36 [K15308]
- CALML6 (118604038): calmodulin-like protein 6 [K02183]
- 118610000: ubiquitin-small subunit ribosomal protein S27Ae [K02977]
- 118610021: ubiquitin-small subunit ribosomal protein S27Ae [K02977]

[Compounds on the reference map, across all species]
Calcium cation; Diacylglycerol; Phosphatidylethanolamine; D-myo-Inositol 1,4,5-trisphosphate; Phosphatidylinositol-3,4,5-trisphosphate

[Diseases]
- Kaposi sarcoma (H00041)

[Related pathways]
- MAPK signaling pathway; NF-kappa B signaling pathway; Cell cycle; p53 signaling pathway; Autophagy - animal; Endocytosis; PI3K-Akt signaling pathway; Apoptosis; Wnt signaling pathway; Complement and coagulation cascades; Toll-like receptor signaling pathway; JAK-STAT signaling pathway; Natural killer cell mediated cytotoxicity; TNF signaling pathway
